Biotin metabolism - Anoplophora glabripennis (Asian longhorned beetle)
KEGG pathway agb00780
Organism: Anoplophora glabripennis (Asian longhorned beetle) (Eukaryotes > Animals > Insects > Coleoptera)
Projected from a reference pathway through KEGG orthologs, so not all of it need apply to this organism.
Class: Metabolism > Metabolism of cofactors and vitamins

Biotin (vitamin H or vitamin B7) is the essential cofactor of biotin-dependent carboxylases, such as pyruvate carboxylase and acetyl-CoA carboxylase. Mammals cannot synthesize biotin, while in bacteria, fungi, and plants it is synthesized from pimelate thioester through different pathways. In E. coli and many organisms, pimelate thioester is derived from malonyl-ACP. The pathway starts with the methylation to malonyl-ACP methyl ester, followed by the fatty acid chain elongation cycle to form pimeloyl-ACP methyl ester, which is then demethylated to form pimeloyl-ACP. Pimeloyl-ACP is converted to biotin through the final four steps in the biotin bicyclic ring assembly, which are conserved among biotin-producing organisms. In B. subtilis, biotin is derived from pimeloyl-ACP formed by oxidative cleavage of long-chain acyl-ACPs. Some bacteria synthesize biotin from pimeloyl-CoA derived from pimelate. Biotin is covalently attached to biotin-dependent carboxylase by biotin protein ligase, also known as holocarboxylase synthase in mammals, to form an active holocarboxylase. After degradation of the biotinylated carboxylase into biocytin, it is further degraded by biotinidase to release free biotin, which is recycled in holocarboxylase synthesis. Biotin is catabolized by beta-oxidation of the valeric acid side chain or oxidation of sulfur in the heterocyclic ring.

## Reactions
Malonyl-[acp] methyl ester => 3-Ketoglutaryl-[acp] methyl ester. Malonyl-[acp] methyl ester + Malonyl-[acyl-carrier protein] <=> 3-Ketoglutaryl-[acp] methyl ester + CO2 + Acyl-carrier protein (R10115, EC 2.3.1.179). Catalysed by 3-oxoacyl-[acyl-carrier-protein] synthase II: 108908475.
Glutaryl-[acp] methyl ester => 3-Ketopimeloyl-[acp] methyl ester. Glutaryl-[acp] methyl ester + Malonyl-[acyl-carrier protein] <=> 3-Ketopimeloyl-[acp] methyl ester + CO2 + Acyl-carrier protein (R10119, EC 2.3.1.179). Catalysed by 3-oxoacyl-[acyl-carrier-protein] synthase II: 108908475.
Biotin => Biotinyl-5'-AMP. ATP + Biotin <=> Diphosphate + Biotinyl-5'-AMP (R01074, EC 6.3.4.10, 6.3.4.11, 6.3.4.15, 6.3.4.9). Catalysed by biotin---protein ligase: Hcs (108907126).
Biotinyl-5'-AMP => Holo-[carboxylase]. Biotinyl-5'-AMP + Apo-[carboxylase] <=> AMP + Holo-[carboxylase] (R05145, EC 6.3.4.10, 6.3.4.11, 6.3.4.15, 6.3.4.9). Catalysed by biotin---protein ligase: Hcs.

## Compounds on the reference map, across all species
L-Lysine; Urea; Biotin; 7,8-Diaminononanoate; Pimeloyl-CoA; 8-Amino-7-oxononanoate; Malonyl-[acyl-carrier protein]; Biotinyl-CoA; Dethiobiotin; Pimelate; Biocytin; Biotinyl-5'-AMP; Holo-[carboxylase]; Malonyl-[acp] methyl ester; Pimeloyl-[acyl-carrier protein]; Pimeloyl-[acyl-carrier protein] methyl ester; 3-Ketoglutaryl-[acp] methyl ester; 3-Hydroxyglutaryl-[acp] methyl ester; Enoylglutaryl-[acp] methyl ester; Glutaryl-[acp] methyl ester; 3-Ketopimeloyl-[acp] methyl ester; 3-Hydroxypimeloyl-[acp] methyl ester; Enoylpimeloyl-[acp] methyl ester; Bisnorbiotin; Tetranorbiotin; Biotin sulfoxide; Biotin sulfone; Long-chain acyl-[acyl-carrier protein]; 8-Amino-7-(carboxyamino)nonanoate

## Related pathways
Fatty acid biosynthesis; Lysine degradation
